Unassigned in Lelliottia amnigena
Subsystem of Lelliottia_amnigena_S13_bc13_testmultiplegenomes (TheMEMOLab/SalmonMicrobialGenomeAtlas_SMGA), a genome-scale metabolic model of Lelliottia amnigena. It holds 4 reactions and 3 genes.

1. Propinol Adenylate:Coa Ligase (AMP-Forming) Ec:6.2.1.17 Ec:6.2.1.1
   Propinol adenylate + CoA <-> AMP + H+ + Propanoyl-CoA  (cytosol)
   Genes: Lelliottia_amnigena_S13_bc13__testmultiplegenomes.RAST.CDS.3534

2. ATP:(R)-Glycerate 3-Phosphotransferase Ec:2.7.1.31
   ATP + D-glycerate -> 3-Phospho-D-glycerate + ADP + H+  (cytosol)
   Genes: Lelliottia_amnigena_S13_bc13__testmultiplegenomes.RAST.CDS.4957

3. Isocitrate:NADP+ Oxidoreductase (Decarboxylating) Ec:1.1.1.42
   Isocitrate + NADP+ <-> oxalatosuccinate(3-) + H+ + NADPH  (cytosol)
   Genes: Lelliottia_amnigena_S13_bc13__testmultiplegenomes.RAST.CDS.2022

4. Oxalosuccinate:NADP+ Oxidoreductase (Decarboxylating) Ec:1.1.1.42
   oxalatosuccinate(3-) + H+ -> 2-Oxoglutarate + CO2  (cytosol)
   Genes: Lelliottia_amnigena_S13_bc13__testmultiplegenomes.RAST.CDS.2022